2-deoxy-D-ribose 1-phosphate degradation in Bacillus infantis NRRL B-14911

Class: Carbohydrate degradation. Proteins placed by automatic annotation (unreviewed entries).

Sub-pathway: D-glyceraldehyde 3-phosphate and acetaldehyde from 2-deoxy-alpha-D-ribose 1-phosphate
Step 2 of 2: deoxyribose-phosphate aldolase (EC 4.1.2.4). Genes: deoC (N288_18460, U5LG45)
  2-deoxy-D-ribose 5-phosphate = D-glyceraldehyde 3-phosphate + acetaldehyde [RHEA:12821]
